Organism: Citrus clementina
Source: MapMan bin assignment (PLAZA 5.0)

Genes assigned to this bin (1):
- LOC18042581 (multifunctional methyltransferase subunit TRM112 homolog A)

MapMan bin: RNA processing > RNA modification > tRNA methylation > TRM11-TRM112 tRNA guanosine-methyltransferase complex > component TRM112
Identifier: 16.5.7.5.2
Parent bin: RNA processing > RNA modification > tRNA methylation > TRM11-TRM112 tRNA guanosine-methyltransferase complex
